Organism: Enterobius vermicularis. Proteins placed by automatic annotation (unreviewed entries).

Other members. Genes: EVEC_LOCUS11628 (A0A0N4VN81)

Pathway: tetrahydrobiopterin biosynthesis (cofactor biosynthesis) in Enterobius vermicularis.
